Molybdopterin biosynthesis in Methanococcoides burtonii DSM 6242

Class: Cofactor biosynthesis. Proteins placed by automatic annotation (unreviewed entries).

Member: GTP 3',8-cyclase (EC 4.1.99.22). Genes: moaA (Mbur_2190, Q12U21)
  GTP + AH2 + S-adenosyl-L-methionine = (8S)-3',8-cyclo-7,8-dihydroguanosine 5'-triphosphate + 5'-deoxyadenosine + L-methionine + A + H(+) [RHEA:49576]
Other members. Genes: moeA (Mbur_1542, Q12VS8)
